# DNA replication - Actinobacillus indolicus
KEGG pathway aio03030
Organism: Actinobacillus indolicus (Prokaryotes > Bacteria > other Gammaproteobacteria > Actinobacillus)
The steps and any description are KEGG's general ones. This genome's genes are matched to them by orthology.
Class: Genetic Information Processing > Replication and repair

Genes:
dnaQ (EXH44_03560): DNA polymerase III subunit epsilon [K02342; EC 2.7.7.7]
dnaE (EXH44_08755): DNA polymerase III subunit alpha [K02337; EC 2.7.7.7]
EXH44_01525: DNA polymerase III subunit gamma/tau [K02343; EC 2.7.7.7]
EXH44_04770: DNA polymerase III subunit delta' [K02341; EC 2.7.7.7]
holA (EXH44_08970): DNA polymerase III subunit delta [K02340; EC 2.7.7.7]
EXH44_08460: DNA polymerase III subunit psi [K02344; EC 2.7.7.7]
EXH44_07025: DNA polymerase III subunit chi [K02339; EC 2.7.7.7]
dnaN (EXH44_03645): DNA polymerase III subunit beta [K02338; EC 2.7.7.7]
EXH44_01490: replicative DNA helicase [K02314; EC 5.6.2.3]
dnaG (EXH44_03800): DNA primase [K02316; EC 2.7.7.101]
EXH44_10280: single-stranded DNA-binding protein [K03111]
EXH44_00055: hypothetical protein [K03469; EC 3.1.26.4]
rnhA (EXH44_09545): ribonuclease HI [K03469; EC 3.1.26.4]
EXH44_10925: hypothetical protein [K03469; EC 3.1.26.4]
rnhB (EXH44_06210): ribonuclease HII [K03470; EC 3.1.26.4]
polA (EXH44_10785): DNA polymerase I [K02335; EC 2.7.7.7]
ligA (EXH44_08405): NAD-dependent DNA ligase LigA [K01972; EC 6.5.1.2]
